# Protein biosynthesis > organelle machinery > mitochondrial ribosome > small ribosomal subunit proteome > component mtRPS18

Organism: Marchantia polymorpha
Source: MapMan bin assignment (PLAZA 5.0)

Genes assigned to this bin (1):
- Mapoly0046s0093

Identifier: 17.7.1.2.16
Parent bin: Protein biosynthesis > organelle machinery > mitochondrial ribosome > small ribosomal subunit proteome
